# Protein modification > phosphorylation > TKL protein kinase superfamily > RLCK-VII receptor-like protein kinase families > receptor-like protein kinase (RLCK-VIIb)

Organism: Citrus clementina
Source: MapMan bin assignment (PLAZA 5.0)

Genes assigned to this bin (1):
- LOC18043538 (probable serine/threonine-protein kinase PBL28)

Identifier: 18.4.1.37.2
Parent bin: Protein modification > phosphorylation > TKL protein kinase superfamily > RLCK-VII receptor-like protein kinase families
